Organism: Frischella perrara PEB0191, genome GCF_000807275.1 (Gammaproteobacteria); 7 of 9 orthologous groups of one pathway present.

- FolE, GTP cyclohydrolase I (COG0302; EC 3.5.4.16): FPB0191_RS03100 (WP_039103958.1, 219 aa)
  GTP + H2O = 7,8-dihydroneopterin 3'-triphosphate + formate + H(+)
- NIF3, GTP cyclohydrolase II (COG0327; EC 3.5.4.16): FPB0191_RS04175 (WP_039104278.1, 249 aa)
  GTP + H2O = 7,8-dihydroneopterin 3'-triphosphate + formate + H(+)
- FolB, Dihydroneopterin aldolase (COG1539; EC 4.1.2.25): FPB0191_RS06730 (WP_039104897.1, 119 aa)
  7,8-dihydroneopterin = 6-hydroxymethyl-7,8-dihydropterin + glycolaldehyde
- FolK, 7,8-dihydro-6-hydroxymethylpterin-pyrophosphokinase (COG0801; EC 2.7.6.3): FPB0191_RS09725 (WP_039105685.1, 159 aa)
  6-hydroxymethyl-7,8-dihydropterin + ATP = (7,8-dihydropterin-6-yl)methyl diphosphate + AMP + H(+)
- FolP, Dihydropteroate synthase (COG0294; EC 2.5.1.15): FPB0191_RS01375 (WP_039103459.1, 278 aa)
  (7,8-dihydropterin-6-yl)methyl diphosphate + 4-aminobenzoate = 7,8-dihydropteroate + diphosphate
- FolC, Folylpolyglutamate synthase/Dihydrofolate synthase (COG0285; EC 6.3.2.12;EC 6.3.2.17): FPB0191_RS09940 (WP_052236932.1, 432 aa)
  7,8-dihydropteroate + L-glutamate + ATP = 7,8-dihydrofolate + ADP + phosphate + H(+); (6S)-5,6,7,8-tetrahydrofolyl-(gamma-L-Glu)(n) + L-glutamate + ATP = (6S)-5,6,7,8-tetrahydrofolyl-(gamma-L-Glu)(n+1) + ADP + phosphate + H(+)
- FolA, Dihydrofolate reductase (COG0262; EC 1.5.1.3): FPB0191_RS10115 (WP_238574510.1, 161 aa)
  (6S)-5,6,7,8-tetrahydrofolate + NADP(+) = 7,8-dihydrofolate + NADPH + H(+)
Not found in this genome: FolE2 (COG1469), PhoA (COG1785)

Pathway or system: Folate biosynthesis.
